# Carbohydrate metabolism > starch metabolism > degradation > phosphorylation > glucan, water dikinase (GWD)

Organism: Spirodela polyrhiza
Source: MapMan bin assignment (MapMan store resource 545)

Genes assigned to this bin (1):
- spipo19g0017500

Identifier: 3.2.3.1.1
Parent bin: Carbohydrate metabolism > starch metabolism > degradation > phosphorylation
